Phospholipid metabolism in Candidatus Ichthyocystis hellenicum

Class: Lipid metabolism. Proteins placed by automatic annotation (unreviewed entries).

Member: acyl phosphate:glycerol-3-phosphate acyltransferase (EC 2.3.1.275). Genes: plsY (Ark11_0618, A0A0S4M190)
  an acyl phosphate + sn-glycerol 3-phosphate = a 1-acyl-sn-glycero-3-phosphate + phosphate [RHEA:34075]
Member: phosphate acyltransferase (EC 2.3.1.274). Genes: plsX (Ark11_0758, A0A0S4M1D1)
  a fatty acyl-[ACP] + phosphate = an acyl phosphate + holo-[ACP] [RHEA:42292]
